# Coenzyme metabolism > FMN/FAD biosynthesis > FMN hydrolase

Organism: Brassica napus
Source: MapMan bin assignment (PLAZA 5.0)

Genes assigned to this bin (2):
- A07p26320
- C06p28710

Identifier: 7.10.10
Parent bin: Coenzyme metabolism > FMN/FAD biosynthesis
